Chromatin organisation > post-translational histone modification > histone lysine methylation > JmjC group histone demethylase activities > histone demethylase (PKDM12)
Miscanthus sinensis, MapMan bin assignment (PLAZA 5.0)

Identifier: 12.3.3.8.8
Parent bin: Chromatin organisation > post-translational histone modification > histone lysine methylation > JmjC group histone demethylase activities

Genes assigned to this bin (4):
Misin03G186500, Misin04G228200, Misin07G230300, Misin13G182800
